2584944.3 (emmamglass/ProbioticsAndWomensHealth): Starch and sucrose metabolism
Organism: Sutterella faecalis
7 reactions and 7 genes.
The model file names no subsystems; reactions are grouped by the subsystem or pathway that their identifiers have in BiGG, VMH, KEGG or MetaCyc, so a group may be only a fragment of its pathway.
The model names genes by KEGG entries, such as deo:CAY53_10930. These are probably homologs, not this organism's own genes.

reaction | equation | compartment | EC | gene rule | PMID
UDP glucuronic epimerase | UDPglucuronate <=> UDPgalacturonate | cytosol | 5.1.3.6 | deo:CAY53_10930 | -
beta-D-Glucose 1-phosphate 1,6-phosphomutase | beta-D-Glucose 1-phosphate <=> beta-D-Glucose 6-phosphate | cytosol | 5.4.2.6 | pcar:PC2016_0943 or ttr:Tter_0876 | -
1,4-alpha-D-Glucan:orthophosphate alpha-D-glucosyltransferase | Amylose + Glucose-1-phosphate <=> Starch + Phosphate | cytosol | 2.4.1.1 | mmob:F6R98_06695 or let:O77CONTIG1_04657 | -
D-Glucoside glucohydrolase | D-Glucoside + H2O <=> D-Glucose + ROH | cytosol | 3.2.1.21 | mfol:DXT68_14260 | -
Cellobiose Glucohydrolase | CELB + H2O <=> 2 beta-D-Glucose | cytosol | 3.2.1.21 | mfol:DXT68_14260 | -
Maltose-6'-phosphate 6-phosphoglucohydrolase | maltose-6-phosphate + H2O <=> ALPHA-D-GLUCOSE + 6-O-phosphonato-alpha-D-glucopyranose | cytosol | 3.2.1.122 | elp:P12B_c3817 | -
Alpha,Alpha-Trehalose-6-Phosphate Phosphoglucohydrolase | Trehalose 6-phosphate + H2O <=> ALPHA-D-GLUCOSE + 6-O-phosphonato-alpha-D-glucopyranose | cytosol | 3.2.1.122 | elp:P12B_c3817 | -

Genes: deo:CAY53_10930, pcar:PC2016_0943, ttr:Tter_0876, mmob:F6R98_06695, let:O77CONTIG1_04657, mfol:DXT68_14260, elp:P12B_c3817